A KEGG organism pathway
Organism: Methylobacterium tardum (Prokaryotes > Bacteria > Alphaproteobacteria > Methylobacterium)
Projected from a reference pathway through KEGG orthologs, so not all of it need apply to this organism.

Reaction sequence 1:
(1) Propanoyl-CoA => (S)-Methylmalonyl-CoA. ATP + Propanoyl-CoA + HCO3- <=> ADP + Orthophosphate + (S)-Methylmalonyl-CoA (R01859, EC 6.4.1.3). Catalysed by propionyl-CoA carboxylase beta subunit: M6G65_07485, M6G65_16710.
(2) (S)-Methylmalonyl-CoA <=> (R)-Methylmalonyl-CoA. (R)-Methylmalonyl-CoA <=> (S)-Methylmalonyl-CoA (R02765, EC 5.1.99.1). Catalysed by methylmalonyl-CoA/ethylmalonyl-CoA epimerase: mce (M6G65_10970).
(3) (R)-Methylmalonyl-CoA <=> Succinyl-CoA (R00833, EC 5.4.99.2). Catalysed by methylmalonyl-CoA mutase: scpA (M6G65_07100), M6G65_32585.

Further reactions:
- Propenoyl-CoA <=> 3-Hydroxypropionyl-CoA. 3-Hydroxypropionyl-CoA <=> Propenoyl-CoA + H2O (R03045, EC 4.2.1.17). Catalysed by enoyl-CoA hydratase: M6G65_22795; 3-hydroxyacyl-CoA dehydrogenase / enoyl-CoA hydratase / 3-hydroxybutyryl-CoA epimerase: M6G65_00025.
- 3-Oxopropanoate => Acetyl-CoA. 3-Oxopropanoate + CoA + NAD+ <=> Acetyl-CoA + CO2 + NADH + H+ (R00705, EC 1.2.1.18, 1.2.1.27). Catalysed by malonate-semialdehyde dehydrogenase (acetylating) / methylmalonate-semialdehyde dehydrogenase: M6G65_22815.
- 3-Oxopropanoate => Acetyl-CoA. 3-Oxopropanoate + CoA + NADP+ <=> Acetyl-CoA + CO2 + NADPH + H+ (R00706, EC 1.2.1.18). Catalysed by malonate-semialdehyde dehydrogenase (acetylating) / methylmalonate-semialdehyde dehydrogenase: M6G65_22815.
- (Z)-But-2-ene-1,2,3-tricarboxylate <=> (2S,3R)-3-Hydroxybutane-1,2,3-tricarboxylate. (2S,3R)-3-Hydroxybutane-1,2,3-tricarboxylate <=> (Z)-But-2-ene-1,2,3-tricarboxylate + H2O (R04425, EC 4.2.1.99). Catalysed by aconitate hydratase A / 2-methylisocitrate dehydratase: acnA (M6G65_29560).
- Propanoyl-CoA <=> Propionyladenylate. Propionyladenylate + CoA <=> AMP + Propanoyl-CoA (R00926, EC 6.2.1.1, 6.2.1.17). Catalysed by acetyl-CoA synthetase: acs (M6G65_19210), M6G65_22790; propionyl-CoA synthetase: M6G65_05790.
- Propionyladenylate <=> Propanoate. ATP + Propanoate <=> Diphosphate + Propionyladenylate (R01354, EC 6.2.1.1, 6.2.1.17). Catalysed by acetyl-CoA synthetase: acs, M6G65_22790; propionyl-CoA synthetase: M6G65_05790.
- Thiamin diphosphate + 2-Oxobutanoate => 2-(alpha-Hydroxypropyl)thiamine diphosphate. 2-Oxobutanoate + Thiamin diphosphate <=> 2-(alpha-Hydroxypropyl)thiamine diphosphate + CO2 (R10996, EC 1.2.4.4). Catalysed by 2-oxoisovalerate dehydrogenase E1 component subunit alpha: M6G65_24370; 2-oxoisovalerate dehydrogenase E1 component subunit beta: M6G65_24375.
- 2-(alpha-Hydroxypropyl)thiamine diphosphate + Enzyme N6-(lipoyl)lysine <=> Enzyme N6-(S-propyldihydrolipoyl)lysine + Thiamin diphosphate (R10997, EC 1.2.4.4). Catalysed by 2-oxoisovalerate dehydrogenase E1 component subunit alpha: M6G65_24370; 2-oxoisovalerate dehydrogenase E1 component subunit beta: M6G65_24375.
- Enzyme N6-(S-propyldihydrolipoyl)lysine => Enzyme N6-(dihydrolipoyl)lysine + Propanoyl-CoA. Propanoyl-CoA + Enzyme N6-(dihydrolipoyl)lysine <=> CoA + Enzyme N6-(S-propyldihydrolipoyl)lysine (R10998, EC 2.3.1.168). Catalysed by 2-oxoisovalerate dehydrogenase E2 component (dihydrolipoyl transacylase): M6G65_24380.
- Enzyme N6-(dihydrolipoyl)lysine => Enzyme N6-(lipoyl)lysine. Enzyme N6-(dihydrolipoyl)lysine + NAD+ <=> Enzyme N6-(lipoyl)lysine + NADH + H+ (R07618, EC 1.8.1.4). Catalysed by dihydrolipoyl dehydrogenase: lpdA (M6G65_03630), lpdA (M6G65_03975), lpdA (M6G65_19145), M6G65_29000.
- Propanoate <=> Propanoyl-CoA. Acetyl-CoA + Propanoate <=> Acetate + Propanoyl-CoA (R00928, EC 2.8.3.1). Catalysed by propionate CoA-transferase: M6G65_02005, M6G65_15500.
- Propenoyl-CoA => Propanoyl-CoA. Propanoyl-CoA + NADP+ <=> Propenoyl-CoA + NADPH + H+ (R00919, EC 1.3.1.-). Catalysed by acrylyl-CoA reductase (NADPH): M6G65_23040.
- 3-Oxopropanoate <=> beta-Alanine. L-Alanine + 3-Oxopropanoate <=> Pyruvate + beta-Alanine (R00907, EC 2.6.1.18). Catalysed by beta-alanine--pyruvate transaminase: M6G65_05840.
- Acetyl-CoA => Malonyl-CoA. ATP + Acetyl-CoA + HCO3- <=> ADP + Orthophosphate + Malonyl-CoA (R00742, EC 6.4.1.2). Catalysed by acetyl-CoA carboxylase, biotin carboxylase subunit: accC (M6G65_01110); acetyl-CoA carboxylase carboxyl transferase subunit beta: accD (M6G65_31595); acetyl-CoA carboxylase biotin carboxyl carrier protein: accB (M6G65_01115).
- Malonyl-CoA => Acetyl-CoA. Malonyl-CoA <=> Acetyl-CoA + CO2 (R00233, EC 4.1.1.9). Catalysed by malonyl-CoA decarboxylase: M6G65_08025.
- (S)-Methylmalonate semialdehyde => Propanoyl-CoA. (S)-Methylmalonate semialdehyde + CoA + NAD+ <=> Propanoyl-CoA + CO2 + NADH + H+ (R00935, EC 1.2.1.27). Catalysed by malonate-semialdehyde dehydrogenase (acetylating) / methylmalonate-semialdehyde dehydrogenase: M6G65_22815.
- Succinate <=> Succinyl-CoA. ATP + Succinate + CoA <=> ADP + Orthophosphate + Succinyl-CoA (R00405, EC 6.2.1.5). Catalysed by succinyl-CoA synthetase alpha subunit: sucD (M6G65_03605); succinyl-CoA synthetase beta subunit: sucC (M6G65_03600).
- (S)-Lactate <=> Lactoyl-CoA. Lactoyl-CoA + Propanoate <=> (S)-Lactate + Propanoyl-CoA (R01449, EC 2.8.3.1). Catalysed by propionate CoA-transferase: M6G65_02005, M6G65_15500.

Name of this pathway: Propanoate metabolism - Methylobacterium tardum
KEGG pathway mtad00640
Class: Metabolism > Carbohydrate metabolism
